Pathway: Vitamin B6 metabolism - Rhodococcoides fascians D188
KEGG pathway rfa00750
Organism: Rhodococcoides fascians D188 (Prokaryotes > Bacteria > Actinomycetota > Rhodococcoides)
The steps and any description are KEGG's general ones. This genome's genes are matched to them by orthology.
Class: Metabolism > Metabolism of cofactors and vitamins

Reactions:
  2-Oxo-3-hydroxy-4-phosphobutanoate <=> O-Phospho-4-hydroxy-L-threonine. O-Phospho-4-hydroxy-L-threonine + 2-Oxoglutarate <=> 2-Oxo-3-hydroxy-4-phosphobutanoate + L-Glutamate (R05085, EC 2.6.1.52). Catalysed by phosphoserine aminotransferase: serC (A3L23_00703).
  Pyridoxine phosphate => Pyridoxal phosphate. Pyridoxine phosphate + Oxygen <=> Hydrogen peroxide + Pyridoxal phosphate (R00278, EC 1.4.3.5). Catalysed by pyridoxamine 5'-phosphate oxidase: pdxH (A3L23_00701).
  D-Ribose 5-phosphate + D-Glyceraldehyde 3-phosphate + L-Glutamine => Pyridoxal phosphate. D-Ribose 5-phosphate + D-Glyceraldehyde 3-phosphate + L-Glutamine <=> Pyridoxal phosphate + L-Glutamate + 3 H2O + Orthophosphate (R10089, EC 4.3.3.6). Catalysed by pyridoxal 5'-phosphate synthase pdxS subunit: pdxS (A3L23_04419); pyridoxal 5'-phosphate synthase pdxT subunit: pdxT (A3L23_04416).
  O-Phospho-4-hydroxy-L-threonine => 4-Hydroxy-L-threonine. O-Phospho-4-hydroxy-L-threonine + H2O <=> 4-Hydroxy-L-threonine + Orthophosphate (R05086, EC 4.2.3.1). Catalysed by threonine synthase: thrC (A3L23_03269).
  Pyridoxal => Pyridoxal phosphate. ATP + Pyridoxal <=> ADP + Pyridoxal phosphate (R00174, EC 2.7.1.35). Catalysed by pyridoxine kinase: pdxK (A3L23_00390).
  Pyridoxine <=> Pyridoxal. Pyridoxine + Oxygen <=> Pyridoxal + Hydrogen peroxide (R01711, EC 1.4.3.5). Catalysed by pyridoxamine 5'-phosphate oxidase: pdxH.
  Pyridoxine => Pyridoxine phosphate. ATP + Pyridoxine <=> ADP + Pyridoxine phosphate (R01909, EC 2.7.1.35). Catalysed by pyridoxine kinase: pdxK.
  Pyridoxamine phosphate => Pyridoxal phosphate. Pyridoxamine phosphate + H2O + Oxygen <=> Pyridoxal phosphate + Ammonia + Hydrogen peroxide (R00277, EC 1.4.3.5). Catalysed by pyridoxamine 5'-phosphate oxidase: pdxH.
  Pyridoxamine <=> Pyridoxal. Pyridoxamine + H2O + Oxygen <=> Pyridoxal + Ammonia + Hydrogen peroxide (R01710, EC 1.4.3.5). Catalysed by pyridoxamine 5'-phosphate oxidase: pdxH.
  Pyridoxamine => Pyridoxamine phosphate. ATP + Pyridoxamine <=> ADP + Pyridoxamine phosphate (R02493, EC 2.7.1.35). Catalysed by pyridoxine kinase: pdxK.

Modules complete in this genome:
  Pyridoxal phosphate biosynthesis, R5P + glyceraldehyde-3P + glutamine => pyridoxal-P (M00916)
